MapMan bin: Cellular respiration > oxidative phosphorylation > NADH dehydrogenase complex > non-core modules > alpha subcomplex > component NDUFA7
Species: Aegilops tauschii
Database: MapMan bin assignment (PLAZA 5.0)
Identifier: 2.4.1.4.1.6
Parent bin: Cellular respiration > oxidative phosphorylation > NADH dehydrogenase complex > non-core modules > alpha subcomplex

Genes assigned to this bin (1):
- AET3Gv20706300
